superpathway of pyrimidine deoxyribonucleotides de novo biosynthesis (E. coli) in Chondrus crispus
Subsystem of ccrgem Chondrus 1.3, a genome-scale metabolic model of Chondrus crispus. It holds 10 reactions and 12 genes.

1. ribonucleoside-diphosphate reductase beta chain (RXN0-722)
   UDP + a reduced NrdH glutaredoxin-like protein → an oxidized NrdH glutaredoxin-like protein + H2O + dUDP  (cytosol)
   Genes: (CHC_T00008926001_1) or (CHC_T00008864001_1) or (CHC_T00008864001) or (CHC_T00008926001)

2. nucleoside-diphosphate kinase (DUDPKIN-RXN)
   ATP + dUDP → ADP + dUTP  (cytosol)
   Genes: (CHC_T00009258001_1) or (CHC_T00009233001_1) or (CHC_T00009258001) or (CHC_T00009233001)

3. dUTP nucleotidohydrolase (DUTP-PYROP-RXN)
   H2O + dUTP → H+ + diphosphate + dUMP  (cytosol)
   Genes: (CHC_T00002427001_1) or (CHC_T00009365001_1)

4. 5,10-Methylenetetrahydrofolate:dUMP C-methyltransferase (THYMIDYLATESYN-RXN)
   dUMP + a 5,10-methylene-tetrahydrofolate → a 7,8-dihydrofolate + dTMP  (cytosol)
   Genes: CHC_T00010030001_1

5. ATP:dTMP phosphotransferase (DTMPKI-RXN)
   dTMP + ATP → ADP + dTDP  (cytosol)
   Genes: CHC_T00002059001_1

6. nucleoside-diphosphate kinase (DTDPKIN-RXN)
   dTDP + ATP → ADP + dTTP  (cytosol)
   Genes: (CHC_T00009258001_1) or (CHC_T00009233001_1) or (CHC_T00009258001) or (CHC_T00009233001)

7. ribonucleoside-diphosphate reductase beta chain (RIBONUCLEOSIDE-DIP-REDUCTII-RXN)
   a reduced NrdH glutaredoxin-like protein + CDP → H2O + an oxidized NrdH glutaredoxin-like protein + dCDP  (cytosol)
   Genes: (CHC_T00008926001_1) or (CHC_T00008864001_1) or (CHC_T00008864001) or (CHC_T00008926001)

8. nucleoside-diphosphate kinase (DCDPKIN-RXN)
   dCDP + ATP → dCTP + ADP  (cytosol)
   Genes: (CHC_T00009258001_1) or (CHC_T00009233001_1) or (CHC_T00009258001) or (CHC_T00009233001)

9. ribonucleoside-diphosphate reductase alpha chain (UDPREDUCT-RXN)
   UDP + a reduced thioredoxin → H2O + an oxidized thioredoxin + dUDP  (cytosol)
   Genes: (CHC_T00008926001_1) or (CHC_T00008864001_1) or (CHC_T00008864001) or (CHC_T00008926001)

10. ribonucleoside-diphosphate reductase alpha chain (CDPREDUCT-RXN)
   a reduced thioredoxin + CDP → H2O + an oxidized thioredoxin + dCDP  (cytosol)
   Genes: (CHC_T00008926001_1) or (CHC_T00008864001_1) or (CHC_T00008864001) or (CHC_T00008926001)

Genes: CHC_T00010030001_1, CHC_T00009258001_1, CHC_T00009233001_1, CHC_T00009258001, CHC_T00009233001, CHC_T00008926001_1, CHC_T00008864001_1, CHC_T00008864001, CHC_T00008926001, CHC_T00002427001_1, CHC_T00009365001_1, CHC_T00002059001_1